Fatty acid metabolism in Eumeta japonica

Class: Lipid metabolism. Proteins placed by automatic annotation (unreviewed entries).

Other members. Genes: TMEM189 (EVAR_8490_1, A0A4C1XK17)
